Lipid IV(A) biosynthesis in Campylobacter iguaniorum

Class: Glycolipid biosynthesis. Proteins placed by automatic annotation (unreviewed entries).

Sub-pathway: lipid IV(A) from (3R)-3-hydroxytetradecanoyl-[acyl-carrier-protein] and UDP-N-acetyl-alpha-D-glucosamine
Step 1 of 6: acyl-[acyl-carrier-protein]--UDP-N-acetylglucosamine O-acyltransferase (EC 2.3.1.129). Genes: lpxA (CIG1485E_0326, A0A076F9L1)
  a (3R)-hydroxyacyl-[ACP] + UDP-N-acetyl-alpha-D-glucosamine = a UDP-3-O-[(3R)-3-hydroxyacyl]-N-acetyl-alpha-D-glucosamine + holo-[ACP] [RHEA:67812]
Step 2 of 6: UDP-3-O-acyl-N-acetylglucosamine deacetylase (EC 3.5.1.108). Genes: lpxC (CIG1485E_0373, A0A076F9R8)
  a UDP-3-O-[(3R)-3-hydroxyacyl]-N-acetyl-alpha-D-glucosamine + H2O = a UDP-3-O-[(3R)-3-hydroxyacyl]-alpha-D-glucosamine + acetate [RHEA:67816]
Step 6 of 6: tetraacyldisaccharide 4'-kinase (EC 2.7.1.130). Genes: lpxK (CIG1485E_1126, A0A076F9R0)
  a lipid A disaccharide + ATP = a lipid IVA + ADP + H(+) [RHEA:67840]
